One subsystem of AGORA2 Micrococcus luteus ERR2221282, a genome-scale metabolic model of Micrococcus luteus ERR2221282, version 2.01: 50 reactions and 28 genes.
Reactions are grouped by the subsystem they have in other AGORA2 strains.

- AMP + ATP <=> 2 ADP in the cytoplasm. Adenylate Kinase (EC 2.7.4.3), encoded by ERR2221282.contigs.RAST.CDS.2030.
- AMP + triphosphate(5-) <=> ADP + Diphosphate in the cytoplasm. adenylate kinase (Inorganic triphosphate) (EC 2.7.4.3), encoded by ERR2221282.contigs.RAST.CDS.2030.
- ATP => 3,5-cyclic AMP(1-) + Diphosphate in the cytoplasm. Adenylate Cyclase (EC 4.6.1.1), encoded by ERR2221282.contigs.RAST.CDS.344 or ERR2221282.contigs.RAST.CDS.2139 or ERR2221282.contigs.RAST.CDS.344 or ERR2221282.contigs.RAST.CDS.2139.
- ADPribose + H2O => AMP + 2 H+ + alpha-D-Ribose 5-phosphate in the cytoplasm. ADPribose Diphosphatase (EC 3.6.1.13), encoded by ERR2221282.contigs.RAST.CDS.139 or ERR2221282.contigs.RAST.CDS.165.
- L-aspartate + GTP + IMP => N6-(1,2-Dicarboxyethyl)-AMP + GDP + 2 H+ + phosphate in the cytoplasm. Adenylosuccinate Synthase (EC 6.3.4.4), encoded by ERR2221282.contigs.RAST.CDS.2267.
- H2O + adenosine 3,5-bismonophosphate(4-) => AMP + phosphate in the cytoplasm. 3, 5-Bisphosphate Nucleotidase (EC 3.1.3.7, 3.1.3.97), no gene assigned.
- ATP + CMP <=> ADP + CDP in the cytoplasm. Cytidylate Kinase (CMP) (EC 2.7.4.14, 2.7.4.25), encoded by ERR2221282.contigs.RAST.CDS.178.
- ATP + CDP <=> ADP + CTP in the cytoplasm. Nucleoside-Diphosphate Kinase (ATP:CDP) (EC 2.7.4.6), encoded by ERR2221282.contigs.RAST.CDS.869.
- CTP + H2O + H+ => Ammonium + UTP in the cytoplasm. dCTP deaminase (EC 3.5.4.13), encoded by ERR2221282.contigs.RAST.CDS.1572.
- ATP + Ammonium + UTP => ADP + CTP + 2 H+ + phosphate in the cytoplasm. CTP Synthase (NH3) (EC 6.3.4.2), encoded by ERR2221282.contigs.RAST.CDS.167.
- ATP + UDP <=> ADP + UTP in the cytoplasm. Nucleoside-Diphosphate Kinase (ATP:UDP) (EC 2.7.4.6), encoded by ERR2221282.contigs.RAST.CDS.869.
- CDP + Reduced thioredoxin => dCDP + H2O + Oxidized thioredoxin in the cytoplasm. Ribonucleoside-Diphosphate Reductase (CDP) (EC 1.17.4.1), encoded by ERR2221282.contigs.RAST.CDS.898 and ERR2221282.contigs.RAST.CDS.899 and ERR2221282.contigs.RAST.CDS.897.
- ATP + dCMP <=> ADP + dCDP in the cytoplasm. Cytidylate Kinase (dCMP) (EC 2.7.4.13, 2.7.4.14, 2.7.4.25), encoded by ERR2221282.contigs.RAST.CDS.178.
- ATP + dCDP <=> ADP + dCTP in the cytoplasm. Nucleoside-Diphosphate Kinase (ATP:dCDP) (EC 2.7.4.6), encoded by ERR2221282.contigs.RAST.CDS.869.
- dCTP + H2O + H+ => dUTP + Ammonium in the cytoplasm. dCTP deaminase (EC 3.5.4.13), encoded by ERR2221282.contigs.RAST.CDS.1572.
- ATP + dUDP <=> ADP + dUTP in the cytoplasm. Nucleoside-Diphosphate Kinase (ATP:dUDP) (EC 2.7.4.6), encoded by ERR2221282.contigs.RAST.CDS.869.
- ATP + dGMP <=> ADP + dGDP in the cytoplasm. Deoxyguanylate Kinase (dGMP:ATP) (EC 2.7.4.12, 2.7.4.13, 2.7.4.8), encoded by ERR2221282.contigs.RAST.CDS.1863.
- ATP + dGDP <=> ADP + dGTP in the cytoplasm. Nucleoside-Diphosphate Kinase (ATP:dGDP) (EC 2.7.4.6), encoded by ERR2221282.contigs.RAST.CDS.869.
- ATP + Deoxyuridine => ADP + dUMP + H+ in the cytoplasm. Deoxyuridine Kinase (ATP:Deoxyuridine) (EC 2.7.1.145, 2.7.1.21), encoded by ERR2221282.contigs.RAST.CDS.2258.
- dUMP + 5,10-Methylenetetrahydrofolate => 7,8-Dihydrofolate + dTMP in the cytoplasm. Thymidylate Synthase (EC 2.1.1.45), encoded by ERR2221282.contigs.RAST.CDS.2080.
- ATP + dTMP => ADP + dTDP in the cytoplasm. DTMP Kinase (EC 2.7.4.12, 2.7.4.13, 2.7.4.9), encoded by ERR2221282.contigs.RAST.CDS.817.
- ATP + dTDP <=> ADP + dTTP in the cytoplasm. Nucleoside-Diphosphate Kinase (ATP:dTDP) (EC 2.7.4.6), encoded by ERR2221282.contigs.RAST.CDS.869.
- Deoxyuridine + phosphate <=> 2-Deoxy-D-ribose 1-phosphate + uracil in the cytoplasm. Deoxyuridine Phosphorylase (EC 2.4.2.1, 2.4.2.2, 2.4.2.3, 2.4.2.4), encoded by ERR2221282.contigs.RAST.CDS.354.
- H2O + IMP + NAD+ => H+ + NADH + Xanthosine 5-phosphate in the cytoplasm. IMP Dehydrogenase (EC 1.1.1.205), encoded by ERR2221282.contigs.RAST.CDS.1983 or ERR2221282.contigs.RAST.CDS.1132 or ERR2221282.contigs.RAST.CDS.1984.
- ATP + L-glutamine + H2O + Xanthosine 5-phosphate => AMP + L-glutamate + GMP + 2 H+ + Diphosphate in the cytoplasm. GMP Synthase (EC 6.3.5.2), encoded by ERR2221282.contigs.RAST.CDS.1980.
- ATP + GMP <=> ADP + GDP in the cytoplasm. Guanylate Kinase (GMP:ATP) (EC 2.7.4.8), encoded by ERR2221282.contigs.RAST.CDS.1863.
- dATP + GMP <=> dADP + GDP in the cytoplasm. guanylate kinase (GMPdATP) (EC 2.7.4.8), encoded by ERR2221282.contigs.RAST.CDS.1863.
- ATP + dADP <=> ADP + dATP in the cytoplasm. Nucleoside-Diphosphate Kinase (ATP:dADP) (EC 2.7.4.6), encoded by ERR2221282.contigs.RAST.CDS.869.
- ATP + dAMP(2-) <=> ADP + dADP in the cytoplasm. ATP:AMP Phosphotransferase Ec:2.7.4.11, encoded by ERR2221282.contigs.RAST.CDS.2030.
- GMP + H2O => Guanosine + phosphate in the cytoplasm. 5-Nucleotidase (GMP) (EC 3.1.3.5), encoded by ERR2221282.contigs.RAST.CDS.823 or ERR2221282.contigs.RAST.CDS.822.
- Guanosine + H2O => Guanine + D-ribose in the cytoplasm. Guanosine ribohydrolase (EC 3.2.2.1), encoded by ERR2221282.contigs.RAST.CDS.517.
- H2O + Xanthosine 5-phosphate => phosphate + xanthosine in the cytoplasm. 5-Nucleotidase (XMP) (EC 3.1.3.5), encoded by ERR2221282.contigs.RAST.CDS.823 or ERR2221282.contigs.RAST.CDS.822.
- phosphate + xanthosine <=> alpha-D-Ribose 1-phosphate + Xanthine in the cytoplasm. Purine-Nucleoside Phosphorylase (Xanthosine) (EC 2.4.2.-, 2.4.2.1), encoded by ERR2221282.contigs.RAST.CDS.354.
- Adenosine + phosphate <=> Adenine + alpha-D-Ribose 1-phosphate in the cytoplasm. Purine-Nucleoside Phosphorylase (Adenosine) (EC 2.4.2.1), encoded by ERR2221282.contigs.RAST.CDS.354.
- H2O + xanthosine => D-ribose + Xanthine in the cytoplasm. Xanthosine hydrolase (EC 3.2.2.8), encoded by ERR2221282.contigs.RAST.CDS.517.
- H2O + Inosine => Hypoxanthine + D-ribose in the cytoplasm. Inosine hydrolase (EC 3.2.2.8), encoded by ERR2221282.contigs.RAST.CDS.517.
- ATP + GDP <=> ADP + GTP in the cytoplasm. Nucleoside-Diphosphate Kinase (ATP:GDP) (EC 2.7.4.6), encoded by ERR2221282.contigs.RAST.CDS.869.
- dAMP(2-) + H2O => 2-deoxyadenosine + phosphate in the cytoplasm. 5-Nucleotidase (dAMP) (EC 3.1.3.5, 3.1.3.89), encoded by ERR2221282.contigs.RAST.CDS.823 or ERR2221282.contigs.RAST.CDS.822.
- 2-deoxyadenosine + H2O + H+ => Deoxyinosine + Ammonium in the cytoplasm. Deoxyadenosine Deaminase (EC 3.5.4.4), encoded by ERR2221282.contigs.RAST.CDS.1415.
- AMP + H2O => Adenosine + phosphate in the cytoplasm. 5-Nucleotidase (AMP) (EC 3.1.3.5), encoded by ERR2221282.contigs.RAST.CDS.822 or ERR2221282.contigs.RAST.CDS.823.
- dGMP + H2O => Deoxyguanosine + phosphate in the cytoplasm. 5-Nucleotidase (dGMP) (EC 3.1.3.5, 3.1.3.89), encoded by ERR2221282.contigs.RAST.CDS.822 or ERR2221282.contigs.RAST.CDS.823.
- ADP + Reduced thioredoxin => dADP + H2O + Oxidized thioredoxin in the cytoplasm. Ribonucleoside-Diphosphate Reductase (ADP) (EC 1.17.4.1), encoded by ERR2221282.contigs.RAST.CDS.898 and ERR2221282.contigs.RAST.CDS.899 and ERR2221282.contigs.RAST.CDS.897.
- GDP + Reduced thioredoxin => dGDP + H2O + Oxidized thioredoxin in the cytoplasm. Ribonucleoside-Diphosphate Reductase (GDP) (EC 1.17.4.1), encoded by ERR2221282.contigs.RAST.CDS.898 and ERR2221282.contigs.RAST.CDS.897 and ERR2221282.contigs.RAST.CDS.899.
- Reduced thioredoxin + UDP => dUDP + H2O + Oxidized thioredoxin in the cytoplasm. Ribonucleoside-Diphosphate Reductase (UDP) (EC 1.17.4.1), encoded by ERR2221282.contigs.RAST.CDS.897 and ERR2221282.contigs.RAST.CDS.899 and ERR2221282.contigs.RAST.CDS.898.
- ATP + H+ + sulfate => 5-adenylyl sulfate(2-) + Diphosphate in the cytoplasm. Sulfate Adenylyltransferase (EC 2.7.7.4), encoded by ERR2221282.contigs.RAST.CDS.229 or ERR2221282.contigs.RAST.CDS.230.
- 5-adenylyl sulfate(2-) + ATP => ADP + H+ + Phosphoadenosine phosphosulfate in the cytoplasm. Adenylyl-Sulfate Kinase (EC 2.7.1.25), no gene assigned.
- ATP + Thymidine => ADP + dTMP + H+ in the cytoplasm. Thymidine Kinase (ATP:Thymidine) (EC 2.7.1.145, 2.7.1.21), encoded by ERR2221282.contigs.RAST.CDS.2258.
- ATP + UMP <=> ADP + UDP in the cytoplasm. UMP Kinase (EC 2.7.4.14, 2.7.4.22, 2.7.4.4), no gene assigned.
- Cytidine + ITP(3-) => CMP + H+ + IDP(3-) in the cytoplasm. ITPcytidine 5-phosphotransferase (EC 2.7.4.14), encoded by ERR2221282.contigs.RAST.CDS.178.
- ATP + IDP(3-) <=> ADP + ITP(3-) in the cytoplasm. Nucleoside-Diphosphate Kinase (ATP:IDP) (EC 2.7.4.6), encoded by ERR2221282.contigs.RAST.CDS.869.

Genes: ERR2221282.contigs.RAST.CDS.2030, ERR2221282.contigs.RAST.CDS.344, ERR2221282.contigs.RAST.CDS.2139, ERR2221282.contigs.RAST.CDS.139, ERR2221282.contigs.RAST.CDS.165, ERR2221282.contigs.RAST.CDS.2267, ERR2221282.contigs.RAST.CDS.167, ERR2221282.contigs.RAST.CDS.178, ERR2221282.contigs.RAST.CDS.1415, ERR2221282.contigs.RAST.CDS.1572, ERR2221282.contigs.RAST.CDS.1863, ERR2221282.contigs.RAST.CDS.817, ERR2221282.contigs.RAST.CDS.2258, ERR2221282.contigs.RAST.CDS.354, ERR2221282.contigs.RAST.CDS.1980, ERR2221282.contigs.RAST.CDS.517, ERR2221282.contigs.RAST.CDS.1983, ERR2221282.contigs.RAST.CDS.1132, ERR2221282.contigs.RAST.CDS.1984, ERR2221282.contigs.RAST.CDS.869, ERR2221282.contigs.RAST.CDS.823, ERR2221282.contigs.RAST.CDS.822, ERR2221282.contigs.RAST.CDS.898, ERR2221282.contigs.RAST.CDS.899, ERR2221282.contigs.RAST.CDS.897, ERR2221282.contigs.RAST.CDS.229, ERR2221282.contigs.RAST.CDS.230, ERR2221282.contigs.RAST.CDS.2080

Subsystem: Nucleotide interconversion